# Sulfur metabolism - Syngnathus scovelli (Gulf pipefish)
KEGG pathway sscv00920
Organism: Syngnathus scovelli (Gulf pipefish) (Eukaryotes > Animals > Fishes > other Teleostei)
Projected from a reference pathway through KEGG orthologs, so not all of it need apply to this organism.
Class: Metabolism > Energy metabolism

Sulfur is an essential element for life and the metabolism of organic sulfur compounds plays an important role in the global sulfur cycle. Sulfur occurs in various oxidation states ranging from +6 in sulfate to -2 in sulfide (H2S). Sulfate reduction can occur in both an energy consuming assimilatory pathway and an energy producing dissimilatory pathway. The assimilatory pathway, which is found in a wide range of organisms, produces reduced sulfur compounds for the biosynthesis of S-containing amino acids and does not lead to direct excretion of sulfide. In the dissimilatory pathway, which is restricted to obligatory anaerobic bacterial and archaeal lineages, sulfate (or sulfur) is the terminal electron acceptor of the respiratory chain producing large quantities of inorganic sulfide. Both pathways start from the activation of sulfate by reaction with ATP to form adenylyl sulfate (APS). In the assimilatory pathway APS is converted to 3'-phosphoadenylyl sulfate (PAPS) and then reduced to sulfite, and sulfite is further reduced to sulfide by the assimilatory sulfite reductase. In the dissimilatory pathway APS is directly reduced to sulfite, and sulfite is further reduced to sulfide by the dissimilatory sulfite reductase. The capacity for oxidation of sulfur is quite widespread among bacteria and archaea, comprising phototrophs and chemolithoautotrophs. The SOX (sulfur-oxidation) system is a well-known sulfur oxidation pathway and is found in both photosynthetic and non-photosynthetic sulfur-oxidizing bacteria. Green sulfur bacteria and purple sulfur bacteria carry out anoxygenic photosynthesis with reduced sulfur compounds such as sulfide and elemental sulfur, as well as thiosulfate (in some species with the SOX system), as the electron donor for photoautotrophic growth. In some chemolithoautotrophic sulfur oxidizers (such as Thiobacillus denitrificans), it has been suggested that dissimilatory sulfur reduction enzymes operate in the reverse direction, forming a sulfur oxidation pathway from sulfite to APS and then to sulfate.

Reactions:
  Sulfate <=> Adenylyl sulfate. ATP + Sulfate <=> Diphosphate + Adenylyl sulfate (R00529, EC 2.7.7.4). Catalysed by 3'-phosphoadenosine 5'-phosphosulfate synthase: papss1 (125968423), 125978307.
  Adenylyl sulfate => 3'-Phosphoadenylyl sulfate. ATP + Adenylyl sulfate <=> ADP + 3'-Phosphoadenylyl sulfate (R00509, EC 2.7.1.25). Catalysed by 3'-phosphoadenosine 5'-phosphosulfate synthase: papss1, 125978307.
  3'-Phosphoadenylyl sulfate => Adenylyl sulfate. 3'-Phosphoadenylyl sulfate + H2O <=> Adenylyl sulfate + Orthophosphate (R00508, EC 3.1.3.7). Catalysed by 3'(2'), 5'-bisphosphate nucleotidase: bpnt1 (125990280); Golgi-resident PAP phosphatase: bpnt2 (125985316).
  Sulfite => Sulfate. Sulfite + Oxygen + H2O <=> Sulfate + Hydrogen peroxide (R00533, EC 1.8.3.1). Catalysed by sulfite oxidase: suox (125976792).
  Hydrogen sulfide => S-Sulfanylglutathione. Hydrogen sulfide + Glutathione + Quinone <=> S-Sulfanylglutathione + Hydroquinone (R11929, EC 1.8.5.8). Catalysed by eukaryotic sulfide quinone oxidoreductase: sqor (125970799).
  S-Sulfanylglutathione => Sulfite. S-Sulfanylglutathione + Oxygen + H2O <=> Glutathione + Sulfite (R08678, EC 1.13.11.18). Catalysed by sulfur dioxygenase: ethe1 (125974681).
  Methanethiol => Hydrogen sulfide. Methanethiol + Oxygen + H2O <=> Hydrogen sulfide + Formaldehyde + Hydrogen peroxide (R01851, EC 1.8.3.4). Catalysed by methanethiol oxidase: selenbp1 (125975070).
  Thiosulfate => Sulfite. Thiosulfate + Cyanide ion <=> Sulfite + Thiocyanate (R01931, EC 2.8.1.1). Catalysed by thiosulfate/3-mercaptopyruvate sulfurtransferase: 125983155, 125983159.

Compounds on the reference map, across all species:
Acetate; Succinate; 3'-Phosphoadenylyl sulfate; Adenosine 3',5'-bisphosphate; Sulfate; L-Serine; Acetaldehyde; Sulfur; Sulfite; L-Cysteine; L-Homocysteine; Adenylyl sulfate; Taurine; L-Homoserine; Hydrogen sulfide; Thiosulfate; Methanethiol; Dimethyl sulfide; O-Acetyl-L-serine; O-Succinyl-L-homoserine; Trithionate; Tetrathionate; 2-(Methylthio)ethanesulfonate; S,S-Dimethyl-beta-propiothetin; 3-(Methylthio)propanoate; Dimethyl sulfone; Dimethyl sulfoxide; Methanesulfonic acid; Alkanesulfonate; S-Sulfanylglutathione; Polysulfide; 3-(Methylthio)propanoyl-CoA; 3-(Methylthio)acryloyl-CoA; Protein-trisulfide

Related pathways:
  Glycine, serine and threonine metabolism; Cysteine and methionine metabolism
